# Cytoskeleton organisation > microfilament network > actin polymerisation > formin actin filament elongation factor activities > group-I formin

Organism: Marchantia polymorpha
Source: MapMan bin assignment (PLAZA 5.0)

Genes assigned to this bin (2):
- Mapoly0063s0047
- Mapoly0133s0047

Identifier: 20.2.2.6.1
Parent bin: Cytoskeleton organisation > microfilament network > actin polymerisation > formin actin filament elongation factor activities
